# Vascular smooth muscle contraction - Leptosomus discolor (cuckoo roller)
KEGG pathway ldi04270
Organism: Leptosomus discolor (cuckoo roller) (Eukaryotes > Animals > Birds > other Telluraves)
Projected from a reference pathway through KEGG orthologs, so not all of it need apply to this organism.
Class: Organismal Systems > Circulatory system

Interactions and regulation (reference wiring, genes placed by orthology):
  Calcium cation activates CALM1 group (CALM1, CALM2, CALML4, 104343512 [CALM]).
  CALM1 group activates MYLK group (MYLK, MYLK4, MYLK3, 104352220 [MYLK]).
  MYLK group activates MYL9 by phosphorylation.
  AGT activates AGTR1.
  AGTR1 activates GNA11/104351546 [GNAQ] and GNA12/GNA13.
  GNA11/104351546 [GNAQ] activates PLA2G1B group (PLA2G1B, PLA2G12A, PLA2G10, PLA2G12B, PLA2G4F, PLA2G4A, PLA2G4B, PLA2G6, 104347226 [PLA2G], 104343277 [PLA2G], 104346976 [PLA2G4], 104347353 [PLA2G4], 104347356 [PLA2G4], 104342813 [PLA2G4]) and PLCB2/PLCB1/PLCB4.
  PLA2G1B group activates Arachidonate.
  PLCB2/PLCB1/PLCB4 activates D-myo-Inositol 1,4,5-trisphosphate and Diacylglycerol.
  D-myo-Inositol 1,4,5-trisphosphate activates ITPR1/ITPR3.
  Diacylglycerol activates PRKCA group (PRKCA, PRKCD, PRKCE, PRKCH, PRKCQ).
  PRKCA group activates BRAF/RAF1.
  BRAF/RAF1 activates MAP2K1/MAP2K2 by phosphorylation.
  MAP2K1/MAP2K2 activates MAPK1 by phosphorylation.
  MAPK1 activates CALD1 by phosphorylation.
  GNA12/GNA13 activates AVPR1B and ARHGEF12/ARHGEF11.
  AVPR1B activates GNA11/104351546 [GNAQ].
  ARHGEF12/ARHGEF11 activates RHOA.
  RHOA activates ROCK1/ROCK2.
  ROCK1/ROCK2 inhibits PPP1CB/PPP1CC/PPP1R12A.
  PPP1CB/PPP1CC/PPP1R12A inhibits MYL9 by dephosphorylation.
  L-Noradrenaline activates ADRA1A/ADRA1B/ADRA1D.
  ADRA1A/ADRA1B/ADRA1D activates GNA11/104351546 [GNAQ] and GNA12/GNA13.
  20-HETE inhibits KCNMA1 group (KCNMA1, KCNMB1, KCNMB2, KCNMB4).
  The complex of MYL9 + MYH11/MYH10/MYH9 binds ACTG2/ACTA2.
  EDN1/EDN2 activates EDNRA.
  EDNRA activates GNA11/104351546 [GNAQ] and GNA12/GNA13.
  Adenosine activates ADORA2A.
  ADORA2A activates GNAS.
  GNAS activates ADCY1 group (ADCY1, ADCY5, ADCY7, ADCY8, ADCY9).
  ADCY1 group activates 3',5'-Cyclic AMP.
  3',5'-Cyclic AMP activates PRKACB.
  PRKACB activates KCNMA1 group.
  PRKACB inhibits MYLK group and ITPR1/ITPR3.
  104341768 [CALC] activates CALCRL group (CALCRL, RAMP2, RAMP3, 104342642 [RAMP1]).
  CALCRL group activates GNAS.
  14,15-EET/11,12-EET/8,9-EET activates KCNMA1 group.
  The complex of MYH11/MYH10/MYH9 + MYL9 dissociates from ACTG2/ACTA2.
  NPPC/104349298 [NPPC] activates NPR2/104343776 [NPR2].
  Nitric oxide activates GUCY1A2 group (GUCY1A2, GUCY1A1, GUCY1B1, 104348866 [GUCY1B]).
  GUCY1A2 group activates 3',5'-Cyclic GMP.
  IRAG1 inhibits ITPR1/ITPR3.

Genes:
  ADRA1A (104353224): alpha-1A adrenergic receptor [K04135]
  ADRA1B (104344749): alpha-1B adrenergic receptor [K04136]
  ADRA1D (104342046): alpha-1D adrenergic receptor-like [K04137]
  AGT (104342319): angiotensinogen [K09821]
  AGTR1 (104352695): type-1 angiotensin II receptor [K04166]
  EDN1 (104354381): endothelin-1-like [K16366]
  EDN2 (104354764): LOW QUALITY PROTEIN: endothelin-2-like [K16367]
  EDNRA (104341241): endothelin-1 receptor [K04197]
  AVPR1B (104343230): vasopressin V1b receptor [K04227]
  104351546: guanine nucleotide-binding protein G(q) subunit alpha-like [K04634]
  GNA11 (104347925): guanine nucleotide-binding protein subunit alpha-11 isoform X1 [K04635]
  104347226: group 10 secretory phospholipase A2-like [K01047; EC 3.1.1.4]
  104343277: phospholipase A2, membrane associated-like [K01047; EC 3.1.1.4]
  PLA2G1B (104341393): phospholipase A2 [K01047; EC 3.1.1.4]
  PLA2G12A (104339994): group XIIA secretory phospholipase A2 [K01047; EC 3.1.1.4]
  PLA2G10 (104349594): group 10 secretory phospholipase A2 [K01047; EC 3.1.1.4]
  PLA2G12B (104349652): group XIIB secretory phospholipase A2-like protein [K01047; EC 3.1.1.4]
  104346976: cytosolic phospholipase A2 epsilon-like [K16342; EC 3.1.1.4]
  104347353: cytosolic phospholipase A2 epsilon-like [K16342; EC 3.1.1.4]
  104347356: cytosolic phospholipase A2 epsilon-like [K16342; EC 3.1.1.4]
  PLA2G4F (104347579): cytosolic phospholipase A2 zeta [K16342; EC 3.1.1.4]
  PLA2G4A (104352970): cytosolic phospholipase A2 [K16342; EC 3.1.1.4]
  104342813: cytosolic phospholipase A2 epsilon-like [K16342; EC 3.1.1.4]
  PLA2G4B (104344669): cytosolic phospholipase A2 beta [K16342; EC 3.1.1.4]
  PLA2G6 (104339793): 85/88 kDa calcium-independent phospholipase A2 [K16343; EC 3.1.1.4]
  KCNMA1 (104346251): calcium-activated potassium channel subunit alpha-1 [K04936]
  KCNMB1 (104340885): calcium-activated potassium channel subunit beta-1 [K04937]
  KCNMB2 (104350621): calcium-activated potassium channel subunit beta-2 isoform X1 [K04938]
  KCNMB4 (104352559): calcium-activated potassium channel subunit beta-4 [K04941]
  CACNA1C (104353406): voltage-dependent L-type calcium channel subunit alpha-1C [K04850]
  CACNA1D (104342482): LOW QUALITY PROTEIN: voltage-dependent L-type calcium channel subunit alpha-1D [K04851]
  CACNA1S (104344820): voltage-dependent L-type calcium channel subunit alpha-1S [K04857]
  CALM1 (104350849): LOW QUALITY PROTEIN: calmodulin-A-like [K02183]
  CALM2 (104347808): calmodulin-A [K02183]
  104343512: calmodulin, striated muscle [K02183]
  CALML4 (104349915): calmodulin-like protein 4 [K02183]
  MYLK (104346534): myosin light chain kinase, smooth muscle isoform X1 [K00907; EC 2.7.11.18]
  MYLK4 (104344516): myosin light chain kinase 2, skeletal/cardiac muscle-like [K00907; EC 2.7.11.18]
  MYLK3 (104342090): myosin light chain kinase 3 [K00907; EC 2.7.11.18]
  104352220: myosin light chain kinase, smooth muscle-like [K00907; EC 2.7.11.18]
  MYL9 (104345337): myosin regulatory light polypeptide 9 isoform X1 [K12755]
  MYH11 (104346872): myosin-11 isoform X1 [K10352]
  MYH10 (104342675): myosin-10 [K10352]
  MYH9 (104348314): myosin-9 [K10352]
  PLCB2 (104351797): 1-phosphatidylinositol 4,5-bisphosphate phosphodiesterase beta-2 [K05858; EC 3.1.4.11]
  PLCB1 (104352419): 1-phosphatidylinositol 4,5-bisphosphate phosphodiesterase beta-1 [K05858; EC 3.1.4.11]
  PLCB4 (104343118): 1-phosphatidylinositol 4,5-bisphosphate phosphodiesterase beta-4 isoform X1 [K05858; EC 3.1.4.11]
  ITPR1 (104349675): LOW QUALITY PROTEIN: inositol 1,4,5-trisphosphate receptor type 1-like [K04958]
  ITPR3 (104349817): inositol 1,4,5-trisphosphate receptor type 3 [K04960]
  PRKCA (104346869): protein kinase C alpha type [K02677; EC 2.7.11.13]
  PRKCD (104345396): protein kinase C delta type [K06068; EC 2.7.11.13]
  PRKCE (104352520): protein kinase C epsilon type-like [K18050; EC 2.7.11.13]
  PRKCH (104352883): protein kinase C eta type [K18051; EC 2.7.11.13]
  PRKCQ (104348661): protein kinase C theta type [K18052; EC 2.7.11.13]
  BRAF (104353259): serine/threonine-protein kinase B-raf [K04365; EC 2.7.11.1]
  RAF1 (104354943): RAF proto-oncogene serine/threonine-protein kinase isoform X1 [K04366; EC 2.7.11.1]
  MAP2K1 (104344158): dual specificity mitogen-activated protein kinase kinase 1-like [K04368; EC 2.7.12.2]
  MAP2K2 (104349592): dual specificity mitogen-activated protein kinase kinase 2 [K04369; EC 2.7.12.2]
  MAPK1 (104343823): LOW QUALITY PROTEIN: mitogen-activated protein kinase 1-like [K04371; EC 2.7.11.24]
  CALD1 (104354724): caldesmon [K12327]
  ACTG2 (104345607): actin, gamma-enteric smooth muscle-like [K12313]
  ACTA2 (104340903): actin, aortic smooth muscle isoform X1 [K12313]
  PPP1CB (104351175): serine/threonine-protein phosphatase PP1-beta catalytic subunit [K06269; EC 3.1.3.16]
  PPP1CC (104340958): serine/threonine-protein phosphatase PP1-gamma catalytic subunit [K06269; EC 3.1.3.16]
  PPP1R12A (104345846): protein phosphatase 1 regulatory subunit 12A isoform X1 [K06270]
  GNA12 (104348690): LOW QUALITY PROTEIN: guanine nucleotide-binding protein subunit alpha-12 [K04346]
  GNA13 (104342392): guanine nucleotide-binding protein subunit alpha-13 [K04639]
  ARHGEF12 (104346467): rho guanine nucleotide exchange factor 12 [K07532]
  ARHGEF11 (104344960): rho guanine nucleotide exchange factor 11-like [K12331]
  RHOA (104345751): transforming protein RhoA [K04513]
  ROCK1 (104349332): rho-associated protein kinase 1 [K04514; EC 2.7.11.39]
  ROCK2 (104351587): LOW QUALITY PROTEIN: rho-associated protein kinase 2 [K17388; EC 2.7.11.39]
  ADORA2A (104353374): adenosine receptor A2a-like [K04266]
  104341768: calcitonin isoform X1 [K12332]
  CALCRL (104349853): calcitonin gene-related peptide type 1 receptor [K04577]
  104342642: receptor activity-modifying protein 1-like [K08447]
  RAMP2 (104352797): receptor activity-modifying protein 2 [K08448]
  RAMP3 (104354010): receptor activity-modifying protein 3 [K08449]
  GNAS (104346554): guanine nucleotide-binding protein G(s) subunit alpha [K04632]
  ADCY1 (104346969): adenylate cyclase type 1 [K08041; EC 4.6.1.1]
  ADCY5 (104350485): adenylate cyclase type 5 [K08045; EC 4.6.1.1]
  ADCY7 (104345595): adenylate cyclase type 7 [K08047; EC 4.6.1.1]
  ADCY8 (104348640): adenylate cyclase type 8 [K08048; EC 4.6.1.1]
  ADCY9 (104344596): adenylate cyclase type 9 [K08049; EC 4.6.1.1]
  PRKACB (104345924): cAMP-dependent protein kinase catalytic subunit beta isoform X1 [K04345; EC 2.7.11.11]
  104341999: natriuretic peptides A [K12334]
  NPPC (104350810): C-type natriuretic peptide [K12336]
  104349298: C-type natriuretic peptide-like [K12336]
  NPR2 (104342003): atrial natriuretic peptide receptor 2 [K12324; EC 4.6.1.2]
  104343776: atrial natriuretic peptide receptor 1-like [K12324; EC 4.6.1.2]
  IRAG1 (104347337): LOW QUALITY PROTEIN: protein MRVI1 [K12337]
  GUCY1A2 (104352169): guanylate cyclase soluble subunit alpha-2 [K12318; EC 4.6.1.2]
  GUCY1A1 (104341208): guanylate cyclase soluble subunit alpha-3 [K12318; EC 4.6.1.2]
  GUCY1B1 (104343337): guanylate cyclase soluble subunit beta-1 isoform X1 [K12319; EC 4.6.1.2]
  104348866: guanylate cyclase soluble subunit beta-2-like [K12319; EC 4.6.1.2]
